L-proline degradation into L-glutamate in Gelatoporia subvermispora B

Class: Amino-acid degradation. Proteins placed by automatic annotation (unreviewed entries).

Sub-pathway: L-glutamate from L-proline
Step 2 of 2: L-glutamate gamma-semialdehyde dehydrogenase (EC 1.2.1.88). Genes: CERSUDRAFT_110997 (M2RNF9)
  L-glutamate 5-semialdehyde + NAD(+) + H2O = L-glutamate + NADH + 2 H(+) [RHEA:30235]
